DTDP-L-rhamnose biosynthesis in Vibrio chagasii

Class: Carbohydrate biosynthesis. Proteins placed by automatic annotation (unreviewed entries).

Member: dTDP-4-dehydrorhamnose 3,5-epimerase (EC 5.1.3.13). Genes: BTO10_20905 (A0A2S7V854)
  dTDP-4-dehydro-6-deoxy-alpha-D-glucose = dTDP-4-dehydro-beta-L-rhamnose [RHEA:16969]
